Pathway: Fructose and mannose metabolism - Brucella intermedia
KEGG pathway oin00051
Organism: Brucella intermedia (Prokaryotes > Bacteria > Alphaproteobacteria > Brucella)
Derived from the reference map by orthology, which does not show that the pathway is active here.
Class: Metabolism > Carbohydrate metabolism

GDP-Man biosynthesis, Fru-6P => GDP-Man (module M01000, complete in this genome):
1. D-Fructose 6-phosphate <=> D-Mannose 6-phosphate. D-Mannose 6-phosphate <=> D-Fructose 6-phosphate (R00772, EC 5.3.1.8). Catalysed by mannose-1-phosphate guanylyltransferase / mannose-6-phosphate isomerase: IAR37_05895, IAR37_05950.
2. D-Mannose 6-phosphate <=> D-Mannose 1-phosphate (R01818, EC 5.4.2.8). Catalysed by phosphomannomutase: IAR37_05900, IAR37_05945.
3. D-Mannose 1-phosphate => GDP-mannose. GTP + D-Mannose 1-phosphate <=> Diphosphate + GDP-mannose (R00885, EC 2.7.7.13). Catalysed by mannose-1-phosphate guanylyltransferase / mannose-6-phosphate isomerase: IAR37_05895, IAR37_05950.

GDP-L-Fuc biosynthesis, GDP-Man => GDP-L-Fuc (module M01016, complete in this genome):
1. GDP-mannose => GDP-4-dehydro-6-deoxy-D-mannose. GDP-mannose <=> GDP-4-dehydro-6-deoxy-D-mannose + H2O (R00888, EC 4.2.1.47). Catalysed by GDPmannose 4,6-dehydratase: gmd (IAR37_19355).
2. GDP-4-dehydro-6-deoxy-D-mannose => GDP-L-fucose. GDP-L-fucose + NADP+ <=> GDP-4-dehydro-6-deoxy-D-mannose + NADPH + H+ (R05692, EC 1.1.1.271). Catalysed by GDP-L-fucose synthase: IAR37_19360.

Further reactions:
D-Fructose => D-Fructose 6-phosphate. ATP + D-Fructose <=> ADP + D-Fructose 6-phosphate (R00760, EC 2.7.1.4). Catalysed by fructokinase: IAR37_03335.
D-Fructose 1,6-bisphosphate => D-Fructose 6-phosphate. D-Fructose 1,6-bisphosphate + H2O <=> D-Fructose 6-phosphate + Orthophosphate (R00762, EC 3.1.3.11). Catalysed by fructose-1,6-bisphosphatase I: IAR37_20615; fructose-1,6-bisphosphatase II / sedoheptulose-1,7-bisphosphatase: glpX (IAR37_10220).
D-Fructose 1,6-bisphosphate <=> D-Glyceraldehyde 3-phosphate. D-Fructose 1,6-bisphosphate <=> Glycerone phosphate + D-Glyceraldehyde 3-phosphate (R01068, EC 4.1.2.13). Catalysed by fructose-bisphosphate aldolase, class I: IAR37_00320; fructose-bisphosphate aldolase, class II: IAR37_20610.
D-Glyceraldehyde 3-phosphate <=> Glycerone phosphate (R01015, EC 5.3.1.1). Catalysed by triosephosphate isomerase (TIM): IAR37_09565.
D-Fructose 1-phosphate <=> Glycerone phosphate + D-Glyceraldehyde (R02568, EC 4.1.2.13). Catalysed by fructose-bisphosphate aldolase, class I: IAR37_00320; fructose-bisphosphate aldolase, class II: IAR37_20610.
D-Mannose => D-Mannose 6-phosphate. Protein N(pi)-phospho-L-histidine + D-Mannose <=> Protein histidine + D-Mannose 6-phosphate (R02630, EC 2.7.1.191). Catalysed by mannose PTS system EIIA component: IAR37_02140.
L-Rhamnose <=> L-Rhamnulose (R02437, EC 5.3.1.14). Catalysed by L-rhamnose isomerase / sugar isomerase: rhaI (IAR37_18370).
2-Dehydro-3-deoxy-L-rhamnonate => 2,4-Diketo-3-deoxy-L-fuconate. 2-Dehydro-3-deoxy-L-rhamnonate + NAD+ <=> 2,4-Diketo-3-deoxy-L-fuconate + NADH + H+ (R11339, EC 1.1.1.401). Catalysed by 2-dehydro-3-deoxy-L-rhamnonate dehydrogenase (NAD+): IAR37_20445.
alpha-D-Glucose <=> D-Fructose (R00878, EC 5.3.1.5). Catalysed by xylose isomerase: xylA (IAR37_19160).
D-Sorbitol => Sorbitol 6-phosphate. Protein N(pi)-phospho-L-histidine + D-Sorbitol <=> Protein histidine + Sorbitol 6-phosphate (R05820, EC 2.7.1.198). Catalysed by glucitol/sorbitol PTS system EIIA component: IAR37_15375; glucitol/sorbitol PTS system EIIB component: IAR37_15380; glucitol/sorbitol PTS system EIIC component: IAR37_15385.
D-Allose 6-phosphate <=> D-Allulose 6-phosphate (R09030, EC 5.3.1.6). Catalysed by ribose 5-phosphate isomerase B: rpiB (IAR37_21405).
L-Fucose => L-Fucono-1,5-lactone. L-Fucose + NAD+ <=> L-Fucono-1,5-lactone + NADH + H+ (R08926, EC 1.1.1.122). Catalysed by D-threo-aldose 1-dehydrogenase: IAR37_04465.
L-Fuconate => 2-Dehydro-3-deoxy-L-fuconate. L-Fuconate <=> 2-Dehydro-3-deoxy-L-fuconate + H2O (R03688, EC 4.2.1.68). Catalysed by L-fuconate dehydratase: IAR37_04280.
2-Dehydro-3-deoxy-L-fuconate => 2,4-Diketo-3-deoxy-L-fuconate. 2-Dehydro-3-deoxy-L-fuconate + NAD+ <=> 2,4-Diketo-3-deoxy-L-fuconate + NADH + H+ (R10690, EC 1.1.1.434). Catalysed by 2-dehydro-3-deoxy-L-fuconate 4-dehydrogenase: IAR37_04270.
Mannitol <=> D-Fructose. Mannitol + NAD+ <=> D-Fructose + NADH + H+ (R00868, EC 1.1.1.67). Catalysed by mannitol 2-dehydrogenase: IAR37_17065.
D-Mannitol 1-phosphate <=> Mannitol. D-Mannitol 1-phosphate + H2O <=> Mannitol + Orthophosphate (R02167, EC 3.1.3.22). Catalysed by mannitol-1-/sugar-/sorbitol-6-phosphatase: IAR37_07715.

Compounds on the reference map, across all species:
D-Fructose 6-phosphate; D-Fructose; GDP-mannose; Glycerone phosphate; D-Glyceraldehyde 3-phosphate; D-Mannose; (S)-Lactate; L-Sorbose; alpha-D-Glucose; D-Mannose 6-phosphate; GDP-L-fucose; D-Fructose 1,6-bisphosphate; Mannitol; (S)-Lactaldehyde; Mannan; L-Rhamnose; D-Glyceraldehyde; D-Mannose 1-phosphate; D-Mannitol 1-phosphate; beta-D-Fructose 2,6-bisphosphate; D-Sorbitol; L-Rhamnulose; GDP-D-mannuronate; L-Fucose; D-Fructose 1-phosphate; Sorbitol 6-phosphate; L-Fuculose 1-phosphate; L-Rhamnulose 1-phosphate; GDP-4-dehydro-6-deoxy-D-mannose; Fructan; D-Allose; L-Fuconate; L-Fuculose; (Alginate)n; L-Rhamnonate; L-Rhamnofuranose; 1,4-beta-D-Mannan; Sorbose 1-phosphate; D-Allose 6-phosphate; GDP-6-deoxy-D-talose; L-Fucose 1-phosphate; L-Rhamnono-1,4-lactone; GDP-6-deoxy-D-mannose; beta-D-Fructose 2-phosphate; 2-Dehydro-3-deoxy-L-fuconate; 2-Dehydro-3-deoxy-L-rhamnonate; (beta-D-Mannuronate)n; Oligouronide with 4-deoxy-alpha-L-erythro-hex-4-enopyranuronosyl group; ADP-mannose; 2-(alpha-D-Mannosyl)-3-phosphoglycerate; 2-O-(alpha-D-Mannosyl)-D-glycerate; L-Fucono-1,5-lactone; D-Allulose 6-phosphate; 2,4-Diketo-3-deoxy-L-fuconate; beta-L-Fucopyranose

Modules complete in this genome:
GDP-L-Fuc biosynthesis, GDP-Man => GDP-L-Fuc (M01016)
GDP-Man biosynthesis, Fru-6P => GDP-Man (M01000)

Related pathways:
Glycolysis / Gluconeogenesis; Galactose metabolism; Ascorbate and aldarate metabolism; Amino sugar and nucleotide sugar metabolism; Pyruvate metabolism
